MapMan bin: Protein modification > protein folding > peptidyl-prolyl isomerase (Parvulin)
Species: Utricularia gibba
Database: MapMan bin assignment (PLAZA 5.0)
Identifier: 18.13.4
Parent bin: Protein modification > protein folding

Genes assigned to this bin (4):
- unitig_748.g7812
- unitig_0.g45
- unitig_699.g19711
- unitig_62.g23875
